Organism: Arabidopsis thaliana
Source: PlantRegMap
Method: promoter scan with the factor's binding motif, no further support

Genes with the motif in their promoter (525):
PE11, MIR169h, AT5G53230, KRP6, AT1G17430, AT2G13950, AT3G09020, AT2G21930, AT5G50230, AT3G23360, ROPGEF5, AT1G33820, AT1G31080, AT3G28610, AT5G11400, AT5G45430, AT4G27050, AT5G06890, AT5G33399, AT5G36390, AT1G58310, AT3G47040, AT5G28010, ST4C, AT1G80470,
AT1G18980, AT1G28680, AT2G21550, AT5G66050, AT3G60560, AT1G78750, PP2-B11, CYP96A11, AT2G03130, AT5G35631, CYSB, AT1G35330, AT5G34905, AT1G46554, AT1G48610, AT5G10980, AT1G09400, AT5G53240, AT2G35430, BLH5, AT1G46912, AT4G30310, AT3G04200, AT5G57060, CM1,
ARI16, AT4G17713, AT3G43170, ABC4, AT1G26410, ABCE3, AT5G27310, AT4G15955, AT5G03020, ABCC15, AT4G02880, AT2G18196, AT4G38480, AT2G42450, PIMT2, U6-29, AT1G10320, GAUT10, AT2G40802, ADF2, AT2G23270, AT3G23350, AT5G62860, AT1G16430, AT2G41415,
PAD2, AT5G06165, AT4G05260, AT1G59950, AT2G02890, AT1G34910, GER1, AT1G19390, CYP76G1, ACT9, AT3G03510, AT1G24220, CYP96A14P, AT3G43910, AT1G62170, AT5G46105, TET13, MYB86, AT1G32570, AT3G09510, AT2G27700, AT2G22360, TRM14, AT5G36310, AT3G43829,
AT1G05930, AT5G41780, AT3G44620, NRAMP6, SUC9, AT5G02760, TIM, EDS5, ARF22, AT2G28970, AT5G23170, AT3G21130, AT3G13830, AT5G43390, AT3G54130, ALE2, AT4G20200, AT1G25682, AT1G52315, NTRB, AT5G54420, AT4G22265, AT1G05700, AT1G11684, MEE23,
AT5G46950, AT5G22820, AT5G36420, AT1G52330, AT5G52490, AT1G17160, AT3G44760, AT3G28190, AT1G14315, SCRL23, FLA21, AT3G48346, AT1G66930, AT5G36659, AT3G15860, AT5G10050, AT1G17960, PMH2, AT5G44770, AT1G10330, AT1G55450, AT3G01430, AT5G50510, AT4G07932, EMB1895,
sks14, AT1G35242, AT5G42150, AT1G06580, AT2G29220, AT3G53040, TIL, AT1G54550, AT2G05360, AT1G33290, AT4G01023, AT4G10420, GATB, AT4G37710, AT3G55190, AT1G69630, AT1G53030, AT2G24370, AT3G50290, CXIP1, NRPE5, NADP-ME1, ACYB-2, MAMI, AT3G56740,
AT5G03620, AT2G04900, CASP5, PMZ, AT3G28570, AT1G03270, UBC23, AT3G13432, AT5G60320, XTH17, sks10, MSRB8, AT5G38930, CYP94D1, OTP86, ARPC3, AT1G13195, RALF23, AT3G47540, AT5G28190, AT5G02385, RTFL9, AT2G26450, AT5G17130, WIH3,
AT5G36340, TT16, MYB16, AT2G18190, AT2G18670, XTH18, MIR842, AT3G05327, AT1G55160, AT4G13445, AT1G23830, AT4G39952, AT5G55460, AT4G25580, AT5G06930, AT5G35640, AT1G13310, NFU5, AT2G30930, GPX2, ATMG01340, AT2G40860, AT2G07140, AT2G23834, AT5G38240,
AT4G00315, EC1.2, OBE2, AT1G66780, AT5G16330, AT1G22290, MEF29, AT5G38250, AT5G54240, AT5MAT, CTL2, AT1G51900, AT5G57480, AT1G21695, MLP43, AT1G20750, AT1G13485, AT1G28610, AT4G28160, ILL5, GLP10, AT5G36500, PUM16, AT5G36400, AT1G58936,
AT1G16770, AT5G26848, AT5G10340, AT5G37200, AT4G15970, AT1G66855, AT5G36410, AT2G15670, CPL2, AT4G38495, AT5G57820, AT1G75810, AT3G27900, AT3G16190, AT4G16015, AT5G51360, DAR3, MYR2, ROC4, MUM4, AT4G37860, AT1G11810, CSLB02, AT1G58643, PTEN1,
PLA2-BETA, DAZ2, AT1G20760, AT2G32600, AT4G26350, AT3G02590, AT4G38650, GOX1, AT4G18596, SAC52, AT5G39200, AT5G45428, AT3G24780, AT2G38480, CLE40, CSLB01, AT3G27865, AT2G18240, AT3G12540, rbcL, AT1G06440, AT5G07770, PBA1, AT2G41473, AT2G43880,
AT2G14500, AT3G22080, AT3G55665, AT5G36370, EIL2, TAF11b, AT4G00040, RA-5, CPK14, AT5G36320, AT1G10586, STP11, AT1G09410, GH9B5, AT1G55205, AT1G24062, AT1G29870, AT1G12850, AT3G29830, TET2, AT1G64680, CIP7, AT1G67020, AT1G50630, AT5G24510,
AT1G19040, AT4G33170, XIE, AT5G31412, AT3G28580, AT1G07860, AT4G27890, AT2G05060, AT5G20310, AT5G04267, AT1G57690, AT3G63360, ACC2, AT1G62820, PRXIIF, AT5G22660, AT5G06520, AT3G22030, AT5G57670, bZIP42, GAE2, AT5G01390, AT2G07755, AT5G63690, AT5G53451,
Toc90, AT5G38386, AT1G13480, AT1G46984, AT1G31520, AT3G24580, TUB4, MC3, AT5G17970, AT5G06970, AT1G21470, SNRK2.3, AT3G25960, AT5G35375, AT1G11160, SMAP2, CRR4, MEE29, EXPA17, PAP10, AT4G11770, AT5G12280, AT1G08790, AT5G67640, IAA10,
AT2G24250, SCPL7, AT4G04690, AT1G07120, ZIP4, RLP47, AT1G47680, AT2G29360, AT5G55150, AT5G53592, AT1G03260, AT1G50080, AT2G29040, hemf2, PP2-B12, AT2G15640, AT4G18540, PRMT10, AT1G55152, AT5G62970, AT5G26760, AT2G30310, AT2G43960, AT1G66810, AT5G49640,
CPK5, AT3G55650, AT1G18060, AT4G16640, AT4G33900, AT1G04090, AT1G12020, AT4G12735, AT3G59170, RLP21, EMB2752, AT5G08340, MC8, EP1, AT5G55750, AT1G21528, AT2G24380, AT1G06450, AT4G13680, AT4G32785, AT5G48710, AT3G60420, AT4G19800, SPL2, SCRL25,
CYSA, GLYI8, AT1G59312, AT2G42190, AT5G54450, AT4G30650, ZCF37, AT2G21640, AT2G24390, AT5G37140, AT2G17670, LCR4, AT4G17780, AT5G26300, FLA6, AT5G44390, AT1G15680, AT3G29720, AT5G50620, AT1G76360, AT2G29820, CRK5, XYP1, AT5G26114, AT5G36430,
IRX6, AT5G19880, GIP1, SCRL1, AT5G03345, AT4G08640, AT5G03810, AT3G53980, AT1G30660, AT4G02489, FUT10, AT4G19460, AT1G74410, AT5G39390, GUN5, AT1G33925, AT1G57720, AT3G25573, AT2G29250, AT1G05270, AT5G36658, AT3G24570, AT5G37920, AT1G14688, AT2G10340,
AT3G53490, AT1G34050, AT5G13210, PAD3, AT1G23840, CYP98A9, AT5G54300, AT1G55660, AT3G10986, AT2G33200, AT3G46260, AT5G37520, AT1G80430, AT5G36540, AT1G34825, AT2G40500, AT5G38940, AT5G46530, AT1G57565, MT2B, AT5G09770, AT3G55050, AT5G32470, AT2G15300, AT1G05925,
AT2G20380, TOC159, AT3G26720, AT1G34795, AT1G12855, AT5G42410, AT1G34830, AT3G43580, AT5G51530, SUS1, SYP112, AT3G29300, AT4G05620, AT5G42053, AT2G38150, AT1G17910, PHYB, RR20, AT3G15040, AT5G03180, FBS3, NPY3, AT3G62850, AT4G16095, AT2G33796

Regulon: NAC005 targets
Transcription factor gene: AT1G02250
Family: NAC
Product: NAC domain containing protein 5
